Valine, leucine and isoleucine degradation in Lutibacter flavus DSM 27993
Subsystem of EMBL GEMs Lutibacter flavus DSM 27993, a genome-scale metabolic model of Lutibacter flavus DSM 27993. It holds 4 reactions and 2 genes.
The model file names no subsystems; reactions are grouped by the subsystem or pathway that their identifiers have in BiGG, VMH, KEGG or MetaCyc, so a group may be only a fragment of its pathway.

1. 3-hydroxyacyl-CoA dehydratase (3-hydroxyisobutyryl-CoA) (mitochondria), EC 4.2.1.17
   H2O + 2-Methylprop-2-enoyl-CoA => (S)-3-Hydroxyisobutyryl-CoA  (cytosol)

2. 2 Methylprop 2 enoyl CoA  2 Methylbut 2 enoyl CoA, EC 4.2.1.17
   H2O + Trans-2-Methylbut-2-enoyl-CoA <=> (S)-3-Hydroxy-2-methylbutyryl-CoA  (cytosol)

3. 3 hydroxyacyl CoA dehydrogenase  2 Methylacetoacetyl CoA, EC 1.1.1.35
   NAD+ + (S)-3-Hydroxy-2-methylbutyryl-CoA <=> H+ + NADH + 2-Methyl-3-acetoacetyl-CoA  (cytosol)
   Genes: WP_089376410.1

4. 2-Methylacetyl-CoA thiolase, EC 2.3.1.9
   CoA + 2-Methyl-3-acetoacetyl-CoA => Acetyl-CoA + Propanoyl-CoA  (cytosol)
   Genes: WP_089376409.1

Genes: WP_089376410.1, WP_089376409.1